AGORA2 Paeniclostridium sordellii JGS444: Butanoate metabolism
Organism: Paeniclostridium sordellii JGS444
7 reactions and 5 genes.
Reactions are grouped by the subsystem they have in other AGORA2 strains.

1. (S)-3-Hydroxybutanoyl-coa[c] 3-epimerase, EC 5.1.2.3
   (S)-3-hydroxybutanoyl-CoA(4-) <=> (R)-3-hydroxybutanoyl-CoA(4-)  (cytoplasm)

2. acyl-CoA dehydrogenase (butanoyl-CoA)
   crotonoyl-CoA(4-) + H+ + NADH => Butanoyl-CoA + NAD+  (cytoplasm)
   Genes: Paeniclostridium_sordellii_JGS444__.RAST.CDS.2987

3. Conversion of crotonoyl-CoA to butyryl-CoA by Bcd-Etf complex
   crotonoyl-CoA(4-) + Oxidized ferredoxin + 2 H+ + 2 NADH <=> Butanoyl-CoA + Reduced ferredoxin + 2 NAD+  (cytoplasm)

4. Phosphate butyryltransferase (EC 2.3.1.19)
   Butanoyl-CoA + phosphate <=> Butanoyl phosphate + CoA  (cytoplasm)
   Genes: Paeniclostridium_sordellii_JGS444__.RAST.CDS.2935 or Paeniclostridium_sordellii_JGS444__.RAST.CDS.3132

5. Butyrate kinase, reversible, EC 2.7.2.7
   ATP + Butyrate <=> ADP + Butanoyl phosphate  (cytoplasm)
   Genes: Paeniclostridium_sordellii_JGS444__.RAST.CDS.2425 or Paeniclostridium_sordellii_JGS444__.RAST.CDS.3131

6. Ferredoxin:NAD oxidoreductase, generating a proton motive force, EC 1.18.1.3
   Reduced ferredoxin [cytoplasm] + NAD+ [cytoplasm] <=> Oxidized ferredoxin [cytoplasm] + H+ [extracellular] + NADH [cytoplasm]

7. Hydroxymethylglutaryl-CoA lyase, EC 4.1.3.4
   Hydroxymethylglutaryl-CoA => Acetoacetate + Acetyl-CoA  (cytoplasm)